Clusters of the STRING functional association network
Organism: Streptomyces speibonae

Mostly uncharacterized, incl. Nodulation protein S (NodS), and Endomembrane system: GCA_000715605_00148 (Hypothetical protein); GCA_000715605_00149 (Hypothetical protein); GCA_000715605_00299 (Hypothetical protein); tam_1 (Trans-aconitate 2-methyltransferase); GCA_000715605_01850 (Hypothetical protein); GCA_000715605_01851 (Hypothetical protein); GCA_000715605_01852 (Hypothetical protein); GCA_000715605_01853 (Hypothetical protein); GCA_000715605_04718 (Hypothetical protein); splB (Spore photoproduct lyase); GCA_000715605_06321 (Hypothetical protein); GCA_000715605_07563 (Hypothetical protein); prmC_2 (Release factor glutamine methyltransferase); GCA_000715605_07565 (Hypothetical protein); GCA_000715605_08358 (Hypothetical protein); mmcR (Mitomycin biosynthesis 6-O-methyltransferase); GCA_000715605_09206 (Hypothetical protein); crtI (Phytoene desaturase (lycopene-forming)); GCA_000715605_09208 (Hypothetical protein); rbtD_2 (Ribitol 2-dehydrogenase); hmrR (HTH-type transcriptional regulator HmrR); cmoM_3 (tRNA 5-carboxymethoxyuridine methyltransferase); GCA_000715605_09983 (Hypothetical protein)
Mostly uncharacterized, incl. Nodulation protein S (NodS), and Transglycosylase SLT domain: GCA_000715605_00148 (Hypothetical protein); tam_1 (Trans-aconitate 2-methyltransferase); GCA_000715605_01850 (Hypothetical protein); GCA_000715605_01851 (Hypothetical protein); GCA_000715605_01852 (Hypothetical protein); GCA_000715605_01853 (Hypothetical protein); GCA_000715605_06321 (Hypothetical protein); mmcR (Mitomycin biosynthesis 6-O-methyltransferase); hmrR (HTH-type transcriptional regulator HmrR); cmoM_3 (tRNA 5-carboxymethoxyuridine methyltransferase); GCA_000715605_09983 (Hypothetical protein)
Mixed, incl. Transglycosylase SLT domain, and ubiE/COQ5 methyltransferase family: GCA_000715605_00148 (Hypothetical protein); tam_1 (Trans-aconitate 2-methyltransferase); GCA_000715605_01850 (Hypothetical protein); GCA_000715605_06321 (Hypothetical protein); hmrR (HTH-type transcriptional regulator HmrR)
Mixed, incl. Peptidyl-glutamine methylation, and Glutamate biosynthetic process: GCA_000715605_07563 (Hypothetical protein); prmC_2 (Release factor glutamine methyltransferase); GCA_000715605_07565 (Hypothetical protein); GCA_000715605_09206 (Hypothetical protein); crtI (Phytoene desaturase (lycopene-forming)); GCA_000715605_09208 (Hypothetical protein); rbtD_2 (Ribitol 2-dehydrogenase)
Mixed, incl. Endonuclease/Exonuclease/phosphatase family, and Sugar (and other) transporter: GCA_000715605_00330 (Hypothetical protein); GCA_000715605_00331 (Hypothetical protein); GCA_000715605_00335 (Hypothetical protein); qacA_2 (Antiseptic resistance protein); GCA_000715605_01435 (Putative HTH-type transcriptional regulator); GCA_000715605_01436 (Hypothetical protein); GCA_000715605_02232 (Hypothetical protein); GCA_000715605_02233 (Hypothetical protein); mhqR_2 (HTH-type transcriptional regulator MhqR); ydhP_1 (Inner membrane transport protein YdhP); GCA_000715605_03903 (Hypothetical protein); GCA_000715605_03904 (Hypothetical protein); GCA_000715605_04747 (Hypothetical protein); GCA_000715605_09072 (Hypothetical protein); GCA_000715605_09073 (Hypothetical protein); GCA_000715605_09074 (Hypothetical protein)
Sugar (and other) transporter, and Endonuclease/Exonuclease/phosphatase family: qacA_2 (Antiseptic resistance protein); GCA_000715605_01435 (Putative HTH-type transcriptional regulator); GCA_000715605_01436 (Hypothetical protein); mhqR_2 (HTH-type transcriptional regulator MhqR); ydhP_1 (Inner membrane transport protein YdhP)
Mixed, incl. Chitin binding, and Phosphotransferase enzyme family: GCA_000715605_02232 (Hypothetical protein); GCA_000715605_02233 (Hypothetical protein); GCA_000715605_04747 (Hypothetical protein); GCA_000715605_09072 (Hypothetical protein); GCA_000715605_09073 (Hypothetical protein); GCA_000715605_09074 (Hypothetical protein)
Mixed, incl. Major Facilitator Superfamily, and Bacterial regulatory proteins, tetR family: GCA_000715605_00350 (Hypothetical protein); stp_1 (Multidrug resistance protein Stp); birA_1 (Bifunctional ligase/repressor BirA); GCA_000715605_01215 (Hypothetical protein); GCA_000715605_01216 (Hypothetical protein); bmr3_1 (Multidrug resistance protein 3); stp_2 (Multidrug resistance protein Stp); GCA_000715605_02424 (Hypothetical protein); GCA_000715605_02425 (Hypothetical protein); tcrX_2 (Putative transcriptional regulatory protein TcrX); qacA_3 (Antiseptic resistance protein); tetR_1 (Tetracycline repressor protein class D); GCA_000715605_02803 (Hypothetical protein); tetR_2 (Tetracycline repressor protein class B from transposon Tn10); GCA_000715605_02917 (Hypothetical protein); GCA_000715605_02918 (Hypothetical protein); mftR_2 (Putative mycofactocin biosynthesis transcriptional regulator MftR); stp_3 (Multidrug resistance protein Stp); GCA_000715605_02923 (Hypothetical protein); bmr3_3 (Multidrug resistance protein 3); kstR2_2 (HTH-type transcriptional repressor KstR2); GCA_000715605_02995 (Putative esterase); ribZ (Riboflavin transporter RibZ); GCA_000715605_02997 (Putative HTH-type transcriptional regulator); stp_4 (Multidrug resistance protein Stp); GCA_000715605_04616 (Hypothetical protein); stp_5 (Multidrug resistance protein Stp); GCA_000715605_05326 (Hypothetical protein); GCA_000715605_05327 (Hypothetical protein); GCA_000715605_05446 (Hypothetical protein); GCA_000715605_06045 (Hypothetical protein); GCA_000715605_06927 (Putative HTH-type transcriptional regulator); GCA_000715605_07618 (Hypothetical protein); acrR (HTH-type transcriptional regulator AcrR); GCA_000715605_08704 (Hypothetical protein); srpR (HTH-type transcriptional regulator SrpR); bmr3_4 (Multidrug resistance protein 3); tetR_6 (Tetracycline repressor protein class A from transposon 1721); GCA_000715605_09161 (Hypothetical protein); GCA_000715605_09162 (Hypothetical protein); GCA_000715605_09163 (Putative GMC-type oxidoreductase)
Mixed, incl. Bacterial regulatory proteins, tetR family, and Biosynthesis of enediyne antibiotics: GCA_000715605_00350 (Hypothetical protein); GCA_000715605_01215 (Hypothetical protein); GCA_000715605_01216 (Hypothetical protein); GCA_000715605_02424 (Hypothetical protein); GCA_000715605_02425 (Hypothetical protein); tcrX_2 (Putative transcriptional regulatory protein TcrX); qacA_3 (Antiseptic resistance protein); tetR_1 (Tetracycline repressor protein class D); GCA_000715605_02803 (Hypothetical protein); tetR_2 (Tetracycline repressor protein class B from transposon Tn10); GCA_000715605_05446 (Hypothetical protein); GCA_000715605_06045 (Hypothetical protein); GCA_000715605_06927 (Putative HTH-type transcriptional regulator); GCA_000715605_07618 (Hypothetical protein); acrR (HTH-type transcriptional regulator AcrR); GCA_000715605_08704 (Hypothetical protein); srpR (HTH-type transcriptional regulator SrpR); tetR_6 (Tetracycline repressor protein class A from transposon 1721); GCA_000715605_09161 (Hypothetical protein); GCA_000715605_09162 (Hypothetical protein); GCA_000715605_09163 (Putative GMC-type oxidoreductase)
Mixed, incl. Negative regulation of RNA biosynthetic process, and Amidohydrolase: GCA_000715605_01215 (Hypothetical protein); GCA_000715605_01216 (Hypothetical protein); GCA_000715605_02424 (Hypothetical protein); GCA_000715605_02425 (Hypothetical protein); tcrX_2 (Putative transcriptional regulatory protein TcrX); qacA_3 (Antiseptic resistance protein); tetR_1 (Tetracycline repressor protein class D); GCA_000715605_02803 (Hypothetical protein); tetR_2 (Tetracycline repressor protein class B from transposon Tn10); GCA_000715605_05446 (Hypothetical protein); tetR_6 (Tetracycline repressor protein class A from transposon 1721)
Negative regulation of RNA biosynthetic process: GCA_000715605_01215 (Hypothetical protein); GCA_000715605_01216 (Hypothetical protein); GCA_000715605_02803 (Hypothetical protein); tetR_2 (Tetracycline repressor protein class B from transposon Tn10); GCA_000715605_05446 (Hypothetical protein); tetR_6 (Tetracycline repressor protein class A from transposon 1721)
Mixed, incl. Amidohydrolase, and Transcriptional regulatory protein, C terminal: GCA_000715605_02424 (Hypothetical protein); GCA_000715605_02425 (Hypothetical protein); tcrX_2 (Putative transcriptional regulatory protein TcrX); qacA_3 (Antiseptic resistance protein); tetR_1 (Tetracycline repressor protein class D)
Polyketide cyclase / dehydrase and lipid transport, and Bacterial regulatory proteins, tetR family: GCA_000715605_06045 (Hypothetical protein); GCA_000715605_06927 (Putative HTH-type transcriptional regulator); GCA_000715605_07618 (Hypothetical protein); acrR (HTH-type transcriptional regulator AcrR); GCA_000715605_08704 (Hypothetical protein); srpR (HTH-type transcriptional regulator SrpR)
Mixed, incl. Sugar (and other) transporter, and Major Facilitator Superfamily: bmr3_1 (Multidrug resistance protein 3); stp_2 (Multidrug resistance protein Stp); GCA_000715605_02917 (Hypothetical protein); GCA_000715605_02918 (Hypothetical protein); mftR_2 (Putative mycofactocin biosynthesis transcriptional regulator MftR); stp_3 (Multidrug resistance protein Stp); GCA_000715605_02923 (Hypothetical protein); bmr3_3 (Multidrug resistance protein 3); kstR2_2 (HTH-type transcriptional repressor KstR2); GCA_000715605_02995 (Putative esterase); ribZ (Riboflavin transporter RibZ); GCA_000715605_02997 (Putative HTH-type transcriptional regulator); stp_4 (Multidrug resistance protein Stp); GCA_000715605_04616 (Hypothetical protein); stp_5 (Multidrug resistance protein Stp); bmr3_4 (Multidrug resistance protein 3)
Mixed, incl. Sugar (and other) transporter, and 1,4-dihydroxy-2-naphthoyl-CoA thioesterase activity: bmr3_1 (Multidrug resistance protein 3); stp_2 (Multidrug resistance protein Stp); bmr3_3 (Multidrug resistance protein 3); kstR2_2 (HTH-type transcriptional repressor KstR2); GCA_000715605_02995 (Putative esterase); ribZ (Riboflavin transporter RibZ); GCA_000715605_02997 (Putative HTH-type transcriptional regulator); stp_4 (Multidrug resistance protein Stp); GCA_000715605_04616 (Hypothetical protein); stp_5 (Multidrug resistance protein Stp); bmr3_4 (Multidrug resistance protein 3)
Sugar (and other) transporter, and Major Facilitator Superfamily: bmr3_1 (Multidrug resistance protein 3); stp_2 (Multidrug resistance protein Stp); bmr3_3 (Multidrug resistance protein 3); GCA_000715605_04616 (Hypothetical protein); stp_5 (Multidrug resistance protein Stp)
Mixed, incl. Short C-terminal domain, and Alpha/beta hydrolase: GCA_000715605_02917 (Hypothetical protein); GCA_000715605_02918 (Hypothetical protein); mftR_2 (Putative mycofactocin biosynthesis transcriptional regulator MftR); stp_3 (Multidrug resistance protein Stp); GCA_000715605_02923 (Hypothetical protein)
Mixed, incl. YceI-like domain, and Oxidoreductase activity, acting on single donors with incorporation of molecular oxygen, incorporation of two atoms of oxygen: ygiD (4,5-DOPA dioxygenase extradiol); GCA_000715605_00535 (Hypothetical protein); yceI_1 (Protein YceI); yhhW (Quercetin 2,3-dioxygenase); GCA_000715605_01581 (Hypothetical protein); GCA_000715605_01583 (Hypothetical protein); GCA_000715605_01584 (Hypothetical protein); apeB (Putative M18 family aminopeptidase 2); GCA_000715605_01586 (Hypothetical protein); GCA_000715605_01587 (Hypothetical protein); GCA_000715605_01588 (Hypothetical protein); GCA_000715605_01589 (Hypothetical protein); GCA_000715605_06609 (Hypothetical protein); azoR1 (FMN-dependent NADH-azoreductase 1); GCA_000715605_07470 (Hypothetical protein); yqjG (Glutathionyl-hydroquinone reductase YqjG); yceI_2 (Protein YceI); GCA_000715605_08915 (Hypothetical protein); GCA_000715605_08916 (Hypothetical protein); fabG_12 (3-oxoacyl-[acyl-carrier-protein] reductase FabG)
Mixed, incl. YceI-like domain, and Oxidoreductase activity, acting on NAD(P)H, NAD(P) as acceptor: ygiD (4,5-DOPA dioxygenase extradiol); GCA_000715605_00535 (Hypothetical protein); yceI_1 (Protein YceI); azoR1 (FMN-dependent NADH-azoreductase 1); GCA_000715605_07470 (Hypothetical protein); yqjG (Glutathionyl-hydroquinone reductase YqjG)
Mixed, incl. SseB protein N-terminal domain, and Quercetin 2,3-dioxygenase activity: yhhW (Quercetin 2,3-dioxygenase); GCA_000715605_01581 (Hypothetical protein); GCA_000715605_01583 (Hypothetical protein); GCA_000715605_01584 (Hypothetical protein); apeB (Putative M18 family aminopeptidase 2); GCA_000715605_01586 (Hypothetical protein); GCA_000715605_06609 (Hypothetical protein)
Hydrolase activity, hydrolyzing O-glycosyl compounds: xynAS9 (Endo-1,4-beta-xylanase A); celE (Endoglucanase E-5); cpbD_1 (Chitin-binding protein CbpD); cex (Exoglucanase/xylanase); exo (Beta-hexosaminidase); xlnA_1 (Endo-1,4-beta-xylanase A); abfB (Extracellular exo-alpha-L-arabinofuranosidase); GCA_000715605_01978 (Hypothetical protein); xynB (Beta-xylosidase); GCA_000715605_02261 (Hypothetical protein); GCA_000715605_02262 (Hypothetical protein); xlnC (Endo-1,4-beta-xylanase C); cbhA (Exoglucanase A); csn_1 (Chitosanase); csn_2 (Chitosanase); gluP_2 (Rhomboid protease GluP); chtA_1 (Chitinase 63); GCA_000715605_04115 (Exochitinase 1); GCA_000715605_04200 (Hypothetical protein); GCA_000715605_04268 (Exochitinase 1); GCA_000715605_04336 (Hypothetical protein); bglA_1 (Beta-glucosidase A); cpbD_2 (Chitin-binding protein CbpD); GCA_000715605_05543 (Beta-N-acetylhexosaminidase); celB_1 (Endoglucanase E-2); GCA_000715605_06382 (Hypothetical protein); GCA_000715605_06610 (Hypothetical protein); cenA (Endoglucanase A); GCA_000715605_07393 (Beta-N-acetylhexosaminidase); GCA_000715605_07456 (Hypothetical protein); cel1 (Cellulase 1); endo (Chitodextrinase); chtA_2 (Chitinase 63); GCA_000715605_07837 (Hypothetical protein); GCA_000715605_08276 (Glucan endo-1,3-beta-glucosidase); GCA_000715605_08871 (Exo-beta-1,3-glucanase); GCA_000715605_08872 (Exo-beta-1,3-glucanase); GCA_000715605_09256 (Non-reducing end alpha-L-arabinofuranosidase BoGH43A); GCA_000715605_09371 (Endoglucanase E1); bglA_3 (Beta-glucanase); celB_2 (Endoglucanase E-2); glcA (Glucan endo-1,3-beta-glucosidase A1); GCA_000715605_10223 (Glucan endo-1,3-beta-glucosidase)
Mixed, incl. Polysaccharide degradation, and Ricin-type beta-trefoil: xynAS9 (Endo-1,4-beta-xylanase A); celE (Endoglucanase E-5); cpbD_1 (Chitin-binding protein CbpD); cex (Exoglucanase/xylanase); xlnA_1 (Endo-1,4-beta-xylanase A); abfB (Extracellular exo-alpha-L-arabinofuranosidase); xynB (Beta-xylosidase); GCA_000715605_02261 (Hypothetical protein); GCA_000715605_02262 (Hypothetical protein); xlnC (Endo-1,4-beta-xylanase C); cbhA (Exoglucanase A); GCA_000715605_04200 (Hypothetical protein); bglA_1 (Beta-glucosidase A); cenA (Endoglucanase A); GCA_000715605_07456 (Hypothetical protein); cel1 (Cellulase 1); GCA_000715605_08276 (Glucan endo-1,3-beta-glucosidase); GCA_000715605_09256 (Non-reducing end alpha-L-arabinofuranosidase BoGH43A); GCA_000715605_09371 (Endoglucanase E1); celB_2 (Endoglucanase E-2); glcA (Glucan endo-1,3-beta-glucosidase A1)
Xylan metabolic process, and Ricin-type beta-trefoil: xynAS9 (Endo-1,4-beta-xylanase A); cpbD_1 (Chitin-binding protein CbpD); cex (Exoglucanase/xylanase); xlnA_1 (Endo-1,4-beta-xylanase A); abfB (Extracellular exo-alpha-L-arabinofuranosidase); xynB (Beta-xylosidase); GCA_000715605_02261 (Hypothetical protein); GCA_000715605_02262 (Hypothetical protein); xlnC (Endo-1,4-beta-xylanase C); GCA_000715605_07456 (Hypothetical protein); GCA_000715605_08276 (Glucan endo-1,3-beta-glucosidase); GCA_000715605_09256 (Non-reducing end alpha-L-arabinofuranosidase BoGH43A); glcA (Glucan endo-1,3-beta-glucosidase A1)
Xylan metabolic process, and Cellulase activity: xynAS9 (Endo-1,4-beta-xylanase A); cex (Exoglucanase/xylanase); xlnA_1 (Endo-1,4-beta-xylanase A); abfB (Extracellular exo-alpha-L-arabinofuranosidase); xynB (Beta-xylosidase); GCA_000715605_02262 (Hypothetical protein); xlnC (Endo-1,4-beta-xylanase C); GCA_000715605_09256 (Non-reducing end alpha-L-arabinofuranosidase BoGH43A)
Cellulose degradation, and Cellulase (glycosyl hydrolase family 5): celE (Endoglucanase E-5); cbhA (Exoglucanase A); GCA_000715605_04200 (Hypothetical protein); cenA (Endoglucanase A); cel1 (Cellulase 1); GCA_000715605_09371 (Endoglucanase E1); celB_2 (Endoglucanase E-2)
Mixed, incl. Chitin binding, and Hexosaminidase activity: exo (Beta-hexosaminidase); GCA_000715605_01978 (Hypothetical protein); csn_1 (Chitosanase); csn_2 (Chitosanase); gluP_2 (Rhomboid protease GluP); chtA_1 (Chitinase 63); GCA_000715605_04115 (Exochitinase 1); GCA_000715605_04268 (Exochitinase 1); cpbD_2 (Chitin-binding protein CbpD); GCA_000715605_05543 (Beta-N-acetylhexosaminidase); celB_1 (Endoglucanase E-2); GCA_000715605_06382 (Hypothetical protein); GCA_000715605_07393 (Beta-N-acetylhexosaminidase); endo (Chitodextrinase); chtA_2 (Chitinase 63); GCA_000715605_08871 (Exo-beta-1,3-glucanase); GCA_000715605_08872 (Exo-beta-1,3-glucanase); GCA_000715605_10223 (Glucan endo-1,3-beta-glucosidase)
Chitin binding, and Hexosaminidase activity: exo (Beta-hexosaminidase); GCA_000715605_01978 (Hypothetical protein); chtA_1 (Chitinase 63); GCA_000715605_04115 (Exochitinase 1); GCA_000715605_04268 (Exochitinase 1); GCA_000715605_05543 (Beta-N-acetylhexosaminidase); GCA_000715605_06382 (Hypothetical protein); GCA_000715605_07393 (Beta-N-acetylhexosaminidase); endo (Chitodextrinase); chtA_2 (Chitinase 63); GCA_000715605_08871 (Exo-beta-1,3-glucanase); GCA_000715605_08872 (Exo-beta-1,3-glucanase); GCA_000715605_10223 (Glucan endo-1,3-beta-glucosidase)
Chitin binding, and Hexosaminidase activity: GCA_000715605_01978 (Hypothetical protein); chtA_1 (Chitinase 63); GCA_000715605_04115 (Exochitinase 1); GCA_000715605_05543 (Beta-N-acetylhexosaminidase); endo (Chitodextrinase)
Beta-galactosidase complex, and Glycosidase: GCA_000715605_00249 (Bifunctional beta-D-glucosidase/beta-D-fucosidase); melA (Alpha-galactosidase); sacA_1 (Sucrose-6-phosphate hydrolase); sacA_2 (Sucrose-6-phosphate hydrolase); aguA (Xylan alpha-(1->2)-glucuronosidase); cbgA (Beta-galactosidase); GCA_000715605_04727 (Hypothetical protein); ydjH (Putative sugar kinase YdjH); lacZ (Beta-galactosidase); abfA_1 (Intracellular exo-alpha-(1->5)-L-arabinofuranosidase); bga (Beta-galactosidase); GCA_000715605_07102 (Beta-glucosidase BoGH3A); GCA_000715605_07506 (Extracellular exo-alpha-(1->5)-L-arabinofuranosidase); GCA_000715605_07735 (Alpha-xylosidase BoGH31A); licH_1 (Putative 6-phospho-beta-glucosidase); GCA_000715605_08309 (Extracellular exo-alpha-(1->5)-L-arabinofuranosidase); abfA_2 (Intracellular exo-alpha-(1->5)-L-arabinofuranosidase); GCA_000715605_10271 (Hypothetical protein)
Mixed, incl. Glycosyl hydrolases family 2, TIM barrel domain, and Glycosyl hydrolases family 32: GCA_000715605_00249 (Bifunctional beta-D-glucosidase/beta-D-fucosidase); melA (Alpha-galactosidase); sacA_1 (Sucrose-6-phosphate hydrolase); sacA_2 (Sucrose-6-phosphate hydrolase); cbgA (Beta-galactosidase); ydjH (Putative sugar kinase YdjH); lacZ (Beta-galactosidase); abfA_1 (Intracellular exo-alpha-(1->5)-L-arabinofuranosidase); bga (Beta-galactosidase); GCA_000715605_07102 (Beta-glucosidase BoGH3A); GCA_000715605_07506 (Extracellular exo-alpha-(1->5)-L-arabinofuranosidase); GCA_000715605_07735 (Alpha-xylosidase BoGH31A); licH_1 (Putative 6-phospho-beta-glucosidase)
Mixed, incl. Glycosyl hydrolases family 32, and Cyanoamino acid metabolism: GCA_000715605_00249 (Bifunctional beta-D-glucosidase/beta-D-fucosidase); sacA_1 (Sucrose-6-phosphate hydrolase); sacA_2 (Sucrose-6-phosphate hydrolase); ydjH (Putative sugar kinase YdjH); GCA_000715605_07102 (Beta-glucosidase BoGH3A); GCA_000715605_07735 (Alpha-xylosidase BoGH31A); licH_1 (Putative 6-phospho-beta-glucosidase)
Beta galactosidase small chain, and Alpha-L-arabinofuranosidase C-terminus: melA (Alpha-galactosidase); cbgA (Beta-galactosidase); lacZ (Beta-galactosidase); abfA_1 (Intracellular exo-alpha-(1->5)-L-arabinofuranosidase); bga (Beta-galactosidase)
Mixed, incl. Biosynthesis of unsaturated fatty acids, and SseB protein N-terminal domain: GCA_000715605_00803 (Hypothetical protein); GCA_000715605_00805 (Hypothetical protein); GCA_000715605_01212 (Hypothetical protein); GCA_000715605_01213 (Hypothetical protein); GCA_000715605_01214 (Hypothetical protein); GCA_000715605_01590 (Hypothetical protein); GCA_000715605_01591 (Hypothetical protein); GCA_000715605_01775 (Hypothetical protein); GCA_000715605_01776 (Hypothetical protein); oatA (O-acetyltransferase OatA); GCA_000715605_03754 (Hypothetical protein); GCA_000715605_05949 (Hypothetical protein); GCA_000715605_06434 (Hypothetical protein); GCA_000715605_07094 (Hypothetical protein); GCA_000715605_07145 (Hypothetical protein); GCA_000715605_08036 (Hypothetical protein); GCA_000715605_09603 (Hypothetical protein); GCA_000715605_09604 (Hypothetical protein); GCA_000715605_10348 (Hypothetical protein); GCA_000715605_10358 (Hypothetical protein)
Mixed, incl. GDSL-like Lipase/Acylhydrolase family, and Phospholipase activity: GCA_000715605_00803 (Hypothetical protein); GCA_000715605_00805 (Hypothetical protein); GCA_000715605_01590 (Hypothetical protein); GCA_000715605_01591 (Hypothetical protein); GCA_000715605_03754 (Hypothetical protein); GCA_000715605_05949 (Hypothetical protein); GCA_000715605_06434 (Hypothetical protein); GCA_000715605_07094 (Hypothetical protein); GCA_000715605_07145 (Hypothetical protein); GCA_000715605_09603 (Hypothetical protein); GCA_000715605_09604 (Hypothetical protein); GCA_000715605_10358 (Hypothetical protein)
GDSL-like Lipase/Acylhydrolase family, and Infection with Mycobacterium tuberculosis: GCA_000715605_01590 (Hypothetical protein); GCA_000715605_01591 (Hypothetical protein); GCA_000715605_03754 (Hypothetical protein); GCA_000715605_06434 (Hypothetical protein); GCA_000715605_07094 (Hypothetical protein); GCA_000715605_09603 (Hypothetical protein); GCA_000715605_09604 (Hypothetical protein)
Mostly uncharacterized, incl. Tripeptidase activity, and FAD binding domain: GCA_000715605_00465 (Hypothetical protein); GCA_000715605_00467 (Hypothetical protein); GCA_000715605_00468 (Hypothetical protein); tap_2 (Tripeptidyl aminopeptidase); GCA_000715605_02199 (Mono(2-hydroxyethyl) terephthalate hydrolase); GCA_000715605_02953 (Hypothetical protein); GCA_000715605_02958 (Hypothetical protein); GCA_000715605_04733 (Hypothetical protein); GCA_000715605_04734 (Hypothetical protein); GCA_000715605_04735 (Hypothetical protein); GCA_000715605_04736 (Hypothetical protein); GCA_000715605_05292 (Hypothetical protein); GCA_000715605_05293 (Hypothetical protein); hpxO_2 (FAD-dependent urate hydroxylase); GCA_000715605_05295 (Hypothetical protein); GCA_000715605_05600 (Hypothetical protein); tetC_1 (Transposon Tn10 TetC protein); GCA_000715605_05821 (Hypothetical protein); GCA_000715605_05822 (Hypothetical protein); otcC_1 (Anhydrotetracycline monooxygenase); dcsG (Cycloserine biosynthesis protein DcsG); GCA_000715605_07216 (Hypothetical protein); caeA_3 (Carboxylesterase A); caeA_4 (Carboxylesterase A); GCA_000715605_09057 (Hypothetical protein); GCA_000715605_09934 (Hypothetical protein)
Mixed, incl. Tripeptidase activity, and SOS response: GCA_000715605_00468 (Hypothetical protein); tap_2 (Tripeptidyl aminopeptidase); GCA_000715605_02199 (Mono(2-hydroxyethyl) terephthalate hydrolase); GCA_000715605_02953 (Hypothetical protein); GCA_000715605_02958 (Hypothetical protein); GCA_000715605_04733 (Hypothetical protein); GCA_000715605_04734 (Hypothetical protein); GCA_000715605_04735 (Hypothetical protein); GCA_000715605_04736 (Hypothetical protein); GCA_000715605_05600 (Hypothetical protein); tetC_1 (Transposon Tn10 TetC protein); GCA_000715605_05821 (Hypothetical protein); GCA_000715605_05822 (Hypothetical protein); otcC_1 (Anhydrotetracycline monooxygenase); dcsG (Cycloserine biosynthesis protein DcsG); GCA_000715605_07216 (Hypothetical protein); caeA_3 (Carboxylesterase A); caeA_4 (Carboxylesterase A); GCA_000715605_09057 (Hypothetical protein); GCA_000715605_09934 (Hypothetical protein)
Mixed, incl. Tripeptidase activity, and SOS response: GCA_000715605_00468 (Hypothetical protein); tap_2 (Tripeptidyl aminopeptidase); GCA_000715605_02199 (Mono(2-hydroxyethyl) terephthalate hydrolase); GCA_000715605_02953 (Hypothetical protein); GCA_000715605_02958 (Hypothetical protein); GCA_000715605_05600 (Hypothetical protein); dcsG (Cycloserine biosynthesis protein DcsG); GCA_000715605_07216 (Hypothetical protein); caeA_3 (Carboxylesterase A); caeA_4 (Carboxylesterase A); GCA_000715605_09057 (Hypothetical protein); GCA_000715605_09934 (Hypothetical protein)
